# adora2b
Organism: Xenopus tropicalis

Ligands in cell-cell communication lists:
1. ntn1: listed by ConnectomeDB2025; inferred from the human pair; PMID 11048721